# Phytohormone action > abscisic acid > perception and signalling > receptor activities > regulatory protein (EAR1)

Organism: Arabidopsis thaliana
Source: MapMan bin assignment (MapMan store resource 532)

Genes assigned to this bin (1):
- AT5G22090 (FAF-like protein (DUF3049))

Identifier: 11.1.2.1.3
Parent bin: Phytohormone action > abscisic acid > perception and signalling > receptor activities
